Organism: Candidatus Peribacteria bacterium, genome GCA_023038255.1 (Other_Bacteria); 6 of 27 orthologous groups of one pathway present.

- GspE, Type II secretion system/type IV pilus assembly ATPase GspE/PulE/PilB (COG2804): K8942_00155 (UPA23132.1, 517 aa), K8942_03315 (UPA22069.1, 370 aa)
- GspF, Type II secretion system/type IV pilus membrane platform protein GspF/PulF/PilC (COG1459): K8942_00160 (UPA22617.1, 648 aa)
- GspO, Type II secretion system/type IV prepilin peptidase GspO/PulO/PilD (COG1989): K8942_00135 (UPA22613.1, 253 aa)
- GspO, Type II secretion system/type IV prepilin peptidase GspO/PulO/PilD (COG2165): K8942_00165 (UPA22618.1, 408 aa), K8942_00185 (UPA22622.1, 149 aa), K8942_00190 (UPA22623.1, 150 aa)
- PilF, Type IV pilus assembly pilotin PilF, contains TPR repeats (COG3063): K8942_00580 (UPA22696.1, 798 aa), K8942_00630 (UPA22705.1, 595 aa), K8942_02635 (UPA23086.1, 624 aa), K8942_05805 (UPA22531.1, 627 aa), K8942_05855 (UPA22541.1, 199 aa)
- PilT, Type IV pilus retraction ATPase PilT/PilU (COG2805): K8942_01315 (UPA22834.1, 345 aa)
Not found in this genome: EpsS (COG6003), FimT (COG4970), GspC (COG3031), GspD (COG1450), GspL (COG4972), GspM (COG3166), GspN (COG6001), GspS (COG6002), ComE (COG4796), PulJ (COG4795), PilO (COG3167), FimV (COG3170), PilA (COG4969), PilE (COG4968), PilJ (COG6004), PilV (COG4967), PilW (COG4966), PilX (COG4726), PilY1 (COG3419), PilX2 (COG6006), PilY2 (COG6005)

Pathway or system: Type II secretion/Type IV pili.
